# Amino acid metabolism > degradation > arginine > urease accessory protein activities > urease accessory protein (ureF)

Organism: Brassica napus
Source: MapMan bin assignment (PLAZA 5.0)

Genes assigned to this bin (3):
- A07p14910
- C07p21890
- C07p21910

Identifier: 4.2.1.3.2
Parent bin: Amino acid metabolism > degradation > arginine > urease accessory protein activities
